IMPORTMODELS (hanpo-GEM): Fatty acid metabolism
Organism: Rhodotorula toruloides
99 reactions and 20 genes.

- 3-oxooctadecanoyl-CoA + CoA → acetyl-CoA + palmitoyl-CoA in the peroxisome. acetyl-CoA C-acyltransferase (palmitoyl-CoA) (EC 2.3.1.16), encoded by RHTO_00300 or RHTO_02848 or RHTO_07118. Included by getModelFromHomology
- oxygen + palmitoyl-CoA → hexadec-2-enoyl-CoA + hydrogen peroxide in the peroxisome. acyl-CoA oxidase (hexadecanoyl-CoA) (EC 1.3.3.6), encoded by RHTO_03890. Included by getModelFromHomology
- 3-oxohexacosanoyl-CoA + CoA → acetyl-CoA + tetracosanoyl-CoA in the peroxisome. acetyl-CoA C-acyltransferase (tetracosanoyl-CoA) (EC 2.3.1.16), encoded by RHTO_00300 or RHTO_02848 or RHTO_07118. Included by getModelFromHomology
- oxygen + tetracosanoyl-CoA → hydrogen peroxide + trans-tetracos-2-enoyl-CoA in the peroxisome. acyl-CoA oxidase (tetracosanoyl-CoA) (EC 1.3.3.6), encoded by RHTO_03890. Included by getModelFromHomology
- 3-oxopalmitoyl-CoA + CoA → acetyl-CoA + myristoyl-CoA in the peroxisome. acetyl-CoA C-acyltransferase (myristoyl-CoA) (EC 2.3.1.16), encoded by RHTO_00300 or RHTO_02848 or RHTO_07118. Included by getModelFromHomology
- myristoyl-CoA + oxygen → hydrogen peroxide + trans-tetradec-2-enoyl-CoA in the peroxisome. acyl-CoA oxidase (tetradecanoyl-CoA) (EC 1.3.3.6), encoded by RHTO_03890. Included by getModelFromHomology
- 2 acetyl-CoA → acetoacetyl-CoA + CoA in the cytoplasm. acetyl-CoA C-acetyltransferase (EC 2.3.1.9), encoded by RHTO_00476 or RHTO_02048 or RHTO_02848 or RHTO_07118. Included by getModelFromHomology
- 2 acetyl-CoA → acetoacetyl-CoA + CoA in the mitochondrion. acetyl-CoA C-acetyltransferase (EC 2.3.1.9), encoded by RHTO_00476 or RHTO_02048 or RHTO_02848 or RHTO_07118. Included by getModelFromHomology
- 3-oxotetradecanoyl-CoA + CoA → acetyl-CoA + lauroyl-CoA in the peroxisome. acetyl-CoA C-acyltransferase (lauroyl-CoA) (EC 2.3.1.16), encoded by RHTO_00300 or RHTO_02848 or RHTO_07118. Included by getModelFromHomology
- lauroyl-CoA + oxygen → hydrogen peroxide + trans-dodec-2-enoyl-CoA in the peroxisome. acyl-CoA oxidase (dodecanoyl-CoA) (EC 1.3.3.6), encoded by RHTO_03890. Included by getModelFromHomology
- 3-oxodecanoyl-CoA + CoA → acetyl-CoA + octanoyl-CoA in the peroxisome. acetyl-CoA C-acyltransferase (octanoyl-CoA) (EC 2.3.1.16), encoded by RHTO_00300 or RHTO_02848 or RHTO_07118. Included by getModelFromHomology
- octanoyl-CoA + oxygen → hydrogen peroxide + trans-oct-2-enoyl-CoA in the peroxisome. acyl-CoA oxidase (octanoyl-CoA) (EC 1.3.3.6), encoded by RHTO_03890. Included by getModelFromHomology
- 3-oxolauroyl-CoA + CoA → acetyl-CoA + decanoyl-CoA in the peroxisome. acetyl-CoA C-acyltransferase (decanoyl-CoA) (EC 2.3.1.16), encoded by RHTO_00300 or RHTO_02848 or RHTO_07118. Included by getModelFromHomology
- decanoyl-CoA + oxygen → hydrogen peroxide + trans-dec-2-enoyl-CoA in the peroxisome. acyl-CoA oxidase (decanoyl-CoA) (EC 1.3.3.6), encoded by RHTO_03890. Included by getModelFromHomology
- acetyl-CoA + ATP + bicarbonate → ADP + H+ + malonyl-CoA + phosphate in the mitochondrion. acetyl-Coa carboxylase (EC 6.3.4.14, 6.4.1.2), encoded by RHTO_02004. Included by getModelFromHomology
- acetyl-CoA + ATP + bicarbonate → ADP + H+ + malonyl-CoA + phosphate in the cytoplasm. acetyl-CoA carboxylase, reaction (EC 6.3.4.14), encoded by RHTO_02161 and RHTO_02004. Identified from homology to Yarrowia lipolytica
- acetyl-CoA + 21 H+ + 7 malonyl-CoA + 14 NADPH → 7 CO2 + 7 CoA + 7 H2O + 14 NADP(+) + palmitoyl-CoA in the cytoplasm. fatty-acyl-CoA synthase (n-C16:0CoA) (EC 2.3.1.86), encoded by RHTO_02032 or RHTO_02139. Included by getModelFromHomology
- acetyl-CoA + 24 H+ + 8 malonyl-CoA + 16 NADPH → 8 CO2 + 8 CoA + 8 H2O + 16 NADP(+) + stearoyl-CoA in the cytoplasm. fatty-acyl-CoA synthase (n-C18:0CoA) (EC 2.3.1.86), encoded by RHTO_02032 or RHTO_02139. Included by getModelFromHomology
- hexacosanoyl-CoA + oxygen → hydrogen peroxide + trans-hexacos-2-enoyl-CoA in the peroxisome. acyl-CoA oxidase (hexacosanoyl-CoA) (EC 1.3.3.6), encoded by RHTO_03890. Included by getModelFromHomology
- ATP + CoA + decanoate → AMP + decanoyl-CoA + diphosphate in the peroxisome. fatty-acid--CoA ligase (decanoate) (EC 6.2.1.3), encoded by RHTO_04941 or RHTO_04957. Included by getModelFromHomology
- ATP + CoA + laurate → AMP + diphosphate + lauroyl-CoA in the peroxisome. fatty-acid--CoA ligase (dodecanoate) (EC 6.2.1.3), encoded by RHTO_04941 or RHTO_04957. Included by getModelFromHomology
- ATP + CoA + palmitate → AMP + diphosphate + palmitoyl-CoA in the peroxisome. fatty-acid--CoA ligase (hexadecanoate) (EC 6.2.1.3), encoded by RHTO_04941 or RHTO_04957. Included by getModelFromHomology
- ATP + CoA + octanoate → AMP + diphosphate + octanoyl-CoA in the peroxisome. fatty-acid--CoA ligase (octanoate) (EC 6.2.1.3), encoded by RHTO_04941 or RHTO_04957. Included by getModelFromHomology
- ATP + CoA + myristate → AMP + diphosphate + myristoyl-CoA in the peroxisome. fatty-acid--CoA ligase (tetradecanoate) (EC 6.2.1.3), encoded by RHTO_04941 or RHTO_04957. Included by getModelFromHomology
- H+ + NADPH + trans-but-2-enoyl-ACP → NADP(+) + butanoyl-ACP in the mitochondrion. enoyl-ACP reductase (butanoyl-ACP) (EC 1.3.1.104), encoded by RHTO_00685. Identified from homology to Yarrowia lipolytica
- H+ + NADPH + trans-hex-2-enoyl-ACP → NADP(+) + hexanoyl-ACP in the mitochondrion. enoyl-ACP reductase (hexanoyl-ACP) (EC 1.3.1.104), encoded by RHTO_00685. Identified from homology to Yarrowia lipolytica
- H+ + NADPH + trans-oct-2-enoyl-ACP → NADP(+) + octanoyl-ACP in the mitochondrion. enoyl-ACP reductase (octanoyl-ACP) (EC 1.3.1.104), encoded by RHTO_00685. Identified from homology to Yarrowia lipolytica
- CoA + ATP + laurate → lauroyl-CoA + AMP + diphosphate in the endoplasmic reticulum membrane. fatty-acid--CoA ligase (dodecanoate), ER membrane (EC 6.2.1.3), encoded by RHTO_00058 or RHTO_04350. Included by getModelFromHomology
- lauroyl-CoA + malonyl-CoA + H+ → CO2 + CoA + 3-oxotetradecanoyl-CoA in the endoplasmic reticulum membrane. elongase I (3-oxotetradecanoyl-CoA) (EC 2.3.1.199), encoded by RHTO_02657. Included by getModelFromHomology
- H+ + 3-oxotetradecanoyl-CoA + NADPH → NADP(+) + (S)-3-hydroxytetradecanoyl-CoA in the endoplasmic reticulum membrane. B-ketoacyl-CoA reductase ((S)-3-hydroxytetradecanoyl-CoA) (EC 1.1.1.330), encoded by RHTO_05562. Included by getModelFromHomology
- (S)-3-hydroxytetradecanoyl-CoA ⇌ H2O + trans-tetradec-2-enoyl-CoA in the endoplasmic reticulum membrane. B-hydroxyacyl-CoA dehydratase (trans-tetradec-2-enoyl-CoA) (EC 4.2.1.134), encoded by RHTO_03657. Included by getModelFromHomology
- H+ + NADPH + trans-tetradec-2-enoyl-CoA → myristoyl-CoA + NADP(+) in the endoplasmic reticulum membrane. trans-2-enoyl-CoA reductase (n-C14:0CoA) (EC 1.3.1.93), encoded by RHTO_05958. Included by getModelFromHomology
- malonyl-CoA + H+ + myristoyl-CoA → CO2 + CoA + 3-oxopalmitoyl-CoA in the endoplasmic reticulum membrane. elongase I (3-oxopalmitoyl-CoA) (EC 2.3.1.199), encoded by RHTO_02657. Included by getModelFromHomology
- H+ + 3-oxopalmitoyl-CoA + NADPH → NADP(+) + (S)-3-hydroxypalmitoyl-CoA in the endoplasmic reticulum membrane. B-ketoacyl-CoA reductase ((S)-3-hydroxypalmitoyl-CoA) (EC 1.1.1.330), encoded by RHTO_05562. Included by getModelFromHomology
- (S)-3-hydroxypalmitoyl-CoA ⇌ H2O + trans-hexadec-2-enoyl-CoA in the endoplasmic reticulum membrane. B-hydroxyacyl-CoA dehydratase (trans-hexadec-2-enoyl-CoA) (EC 4.2.1.134), encoded by RHTO_03657. Included by getModelFromHomology
- H+ + NADPH + trans-hexadec-2-enoyl-CoA → palmitoyl-CoA + NADP(+) in the endoplasmic reticulum membrane. trans-2-enoyl-CoA reductase (n-C16:0CoA) (EC 1.3.1.93), encoded by RHTO_05958. Included by getModelFromHomology
- malonyl-CoA + H+ + palmitoyl-CoA → CO2 + CoA + 3-oxooctadecanoyl-CoA in the endoplasmic reticulum membrane. elongase II (3-oxooctadecanoyl-CoA) (EC 2.3.1.199), encoded by RHTO_02657. Included by getModelFromHomology
- H+ + 3-oxooctadecanoyl-CoA + NADPH → NADP(+) + 3-hydroxyoctadecanoyl-CoA in the endoplasmic reticulum membrane. B-ketoacyl-CoA reductase (3-hydroxyoctadecanoyl-CoA) (EC 1.1.1.330), encoded by RHTO_05562. Included by getModelFromHomology
- 3-hydroxyoctadecanoyl-CoA ⇌ H2O + trans-octadec-2-enoyl-CoA in the endoplasmic reticulum membrane. B-hydroxyacyl-CoA dehydratase (trans-octadec-2-enoyl-CoA) (EC 4.2.1.134), encoded by RHTO_03657. Included by getModelFromHomology
- H+ + NADPH + trans-octadec-2-enoyl-CoA → stearoyl-CoA + NADP(+) in the endoplasmic reticulum membrane. trans-2-enoyl-CoA reductase (n-C18:0CoA) (EC 1.3.1.93), encoded by RHTO_05958. Included by getModelFromHomology
- malonyl-CoA + H+ + stearoyl-CoA → CO2 + CoA + 3-oxoicosanoyl-CoA in the endoplasmic reticulum membrane. elongase II or III (3-oxoicosanoyl-CoA) (EC 2.3.1.199), encoded by RHTO_02657. Included by getModelFromHomology
- H+ + 3-oxoicosanoyl-CoA + NADPH → NADP(+) + 3-hydroxyicosanoyl-CoA in the endoplasmic reticulum membrane. B-ketoacyl-CoA reductase (3-hydroxyicosanoyl-CoA) (EC 1.1.1.330), encoded by RHTO_05562. Included by getModelFromHomology
- 3-hydroxyicosanoyl-CoA ⇌ H2O + trans-icos-2-enoyl-CoA in the endoplasmic reticulum membrane. B-hydroxyacyl-CoA dehydratase (trans-icos-2-enoyl-CoA) (EC 4.2.1.134), encoded by RHTO_03657. Included by getModelFromHomology
- H+ + NADPH + trans-icos-2-enoyl-CoA → icosanoyl-CoA + NADP(+) in the endoplasmic reticulum membrane. trans-2-enoyl-CoA reductase (n-C20:0CoA) (EC 1.3.1.93), encoded by RHTO_05958. Included by getModelFromHomology
- malonyl-CoA + H+ + icosanoyl-CoA → CO2 + CoA + 3-oxodocosanoyl-CoA in the endoplasmic reticulum membrane. elongase II or III (3-oxodocosanoyl-CoA) (EC 2.3.1.199), encoded by RHTO_02657. Included by getModelFromHomology
- H+ + 3-oxodocosanoyl-CoA + NADPH → NADP(+) + 3-hydroxydocosanoyl-CoA in the endoplasmic reticulum membrane. B-ketoacyl-CoA reductase (3-hydroxydocosanoyl-CoA) (EC 1.1.1.330), encoded by RHTO_05562. Included by getModelFromHomology
- 3-hydroxydocosanoyl-CoA ⇌ H2O + trans-docos-2-enoyl-CoA in the endoplasmic reticulum membrane. B-hydroxyacyl-CoA dehydratase (trans-docos-2-enoyl-CoA) (EC 4.2.1.134), encoded by RHTO_03657. Included by getModelFromHomology
- H+ + NADPH + trans-docos-2-enoyl-CoA → docosanoyl-CoA + NADP(+) in the endoplasmic reticulum membrane. trans-2-enoyl-CoA reductase (n-C22:0CoA) (EC 1.3.1.93), encoded by RHTO_05958. Included by getModelFromHomology
- malonyl-CoA + H+ + docosanoyl-CoA → CO2 + CoA + 3-oxotetracosanoyl-CoA in the endoplasmic reticulum membrane. elongase II or III (3-oxotetracosanoyl-CoA) (EC 2.3.1.199), encoded by RHTO_02657. Included by getModelFromHomology
- H+ + 3-oxotetracosanoyl-CoA + NADPH → NADP(+) + 3-hydroxytetracosanoyl-CoA in the endoplasmic reticulum membrane. B-ketoacyl-CoA reductase (3-hydroxytetracosanoyl-CoA) (EC 1.1.1.330), encoded by RHTO_05562. Included by getModelFromHomology
- 3-hydroxytetracosanoyl-CoA ⇌ H2O + trans-tetracos-2-enoyl-CoA in the endoplasmic reticulum membrane. B-hydroxyacyl-CoA dehydratase (trans-tetracos-2-enoyl-CoA) (EC 4.2.1.134), encoded by RHTO_03657. Included by getModelFromHomology
- H+ + NADPH + trans-tetracos-2-enoyl-CoA → tetracosanoyl-CoA + NADP(+) in the endoplasmic reticulum membrane. trans-2-enoyl-CoA reductase (n-C24:0CoA) (EC 1.3.1.93), encoded by RHTO_05958. Included by getModelFromHomology
- malonyl-CoA + H+ + tetracosanoyl-CoA → CO2 + CoA + 3-oxohexacosanoyl-CoA in the endoplasmic reticulum membrane. elongase III (3-oxohexacosanoyl-CoA) (EC 2.3.1.199), encoded by RHTO_02657. Included by getModelFromHomology
- H+ + 3-oxohexacosanoyl-CoA + NADPH → NADP(+) + (S)-3-hydroxyhexacosanoyl-CoA in the endoplasmic reticulum membrane. B-ketoacyl-CoA reductase ((S)-3-hydroxyhexacosanoyl-CoA) (EC 1.1.1.330), encoded by RHTO_05562. Included by getModelFromHomology
- (S)-3-hydroxyhexacosanoyl-CoA ⇌ H2O + trans-hexacos-2-enoyl-CoA in the endoplasmic reticulum membrane. B-hydroxyacyl-CoA dehydratase (trans-hexacos-2-enoyl-CoA) (EC 4.2.1.134), encoded by RHTO_03657. Included by getModelFromHomology
- H+ + NADPH + trans-hexacos-2-enoyl-CoA → NADP(+) + hexacosanoyl-CoA in the endoplasmic reticulum membrane. trans-2-enoyl-CoA reductase (n-C26:0CoA) (EC 1.3.1.93), encoded by RHTO_05958. Included by getModelFromHomology
- H+ + stearoyl-CoA + oxygen + NADH → 2 H2O + NAD + oleoyl-CoA in the endoplasmic reticulum membrane. stearoyl-CoA desaturase (n-C18:0CoA -> n-C18:1CoA), ER membrane (EC 1.14.19.1), encoded by RHTO_03911. Included by getModelFromHomology
- H+ + palmitoyl-CoA + oxygen + NADH → 2 H2O + palmitoleoyl-CoA(4-) + NAD in the endoplasmic reticulum membrane. palmitoyl-CoA desaturase (n-C16:0CoA -> n-C16:1CoA), ER membrane (EC 1.14.19.1), encoded by RHTO_03911. Included by getModelFromHomology
- CoA + ATP + myristate → myristoyl-CoA + AMP + diphosphate in the endoplasmic reticulum membrane. fatty-acid--CoA ligase (tetradecanoate), ER membrane (EC 6.2.1.3), encoded by RHTO_00058 or RHTO_04350. Included by getModelFromHomology
- CoA + ATP + palmitate → palmitoyl-CoA + AMP + diphosphate in the endoplasmic reticulum membrane. fatty-acid--CoA ligase (hexadecanoate), ER membrane (EC 6.2.1.3), encoded by RHTO_00058 or RHTO_04350. Included by getModelFromHomology
- CoA + ATP + palmitoleate → palmitoleoyl-CoA(4-) + AMP + diphosphate in the endoplasmic reticulum membrane. fatty-acid--CoA ligase (hexadecenoate), ER membrane (EC 6.2.1.3), encoded by RHTO_00058 or RHTO_04350. Included by getModelFromHomology
- CoA + ATP + stearate → stearoyl-CoA + AMP + diphosphate in the endoplasmic reticulum membrane. fatty-acid--CoA ligase (octadecanoate), ER membrane (EC 6.2.1.3), encoded by RHTO_00058 or RHTO_04350. Included by getModelFromHomology
- CoA + ATP + oleate → oleoyl-CoA + AMP + diphosphate in the endoplasmic reticulum membrane. fatty-acid--CoA ligase (octadecenoate), ER membrane (EC 6.2.1.3), encoded by RHTO_00058 or RHTO_04350. Included by getModelFromHomology
- CoA + ATP + laurate → diphosphate + AMP + lauroyl-CoA in the lipid particle. fatty-acid--CoA ligase (dodecanoate), lipid particle (EC 6.2.1.3), encoded by RHTO_00058 or RHTO_04350. Included by getModelFromHomology
- CoA + ATP + myristate → diphosphate + AMP + myristoyl-CoA in the lipid particle. fatty-acid--CoA ligase (tetradecanoate), lipid particle (EC 6.2.1.3), encoded by RHTO_00058 or RHTO_04350. Included by getModelFromHomology
- CoA + ATP + palmitate → diphosphate + AMP + palmitoyl-CoA in the lipid particle. fatty-acid--CoA ligase (hexadecanoate), lipid particle (EC 6.2.1.3), encoded by RHTO_00058 or RHTO_04350. Included by getModelFromHomology
- CoA + ATP + palmitoleate → diphosphate + AMP + palmitoleoyl-CoA(4-) in the lipid particle. fatty-acid--CoA ligase (hexadecenoate), lipid particle (EC 6.2.1.3), encoded by RHTO_00058 or RHTO_04350. Included by getModelFromHomology
- CoA + ATP + stearate → diphosphate + AMP + stearoyl-CoA in the lipid particle. fatty-acid--CoA ligase (octadecanoate), lipid particle (EC 6.2.1.3), encoded by RHTO_00058 or RHTO_04350. Included by getModelFromHomology
- CoA + ATP + oleate → diphosphate + AMP + oleoyl-CoA in the lipid particle. fatty-acid--CoA ligase (octadecenoate), lipid particle (EC 6.2.1.3), encoded by RHTO_00058 or RHTO_04350. Included by getModelFromHomology
- ATP + CoA + palmitoleate → AMP + diphosphate + palmitoleoyl-CoA(4-) in the peroxisome. fatty-acid--CoA ligase (hexadecenoate), peroxisome (EC 6.2.1.3), encoded by RHTO_04941 or RHTO_04957. Included by getModelFromHomology
- oxygen + palmitoleoyl-CoA(4-) → hydrogen peroxide + trans-2,cis-9-hexadecadienoyl-CoA in the peroxisome. acyl-CoA oxidase (palmitoleoyl-CoA) (EC 1.3.3.6), encoded by RHTO_03890. Included by getModelFromHomology
- ATP + CoA + stearate → AMP + diphosphate + stearoyl-CoA in the peroxisome. fatty-acid--CoA ligase (octadecanoate), peroxisome (EC 6.2.1.3), encoded by RHTO_04941 or RHTO_04957. Included by getModelFromHomology
- oxygen + stearoyl-CoA → hydrogen peroxide + trans-octadec-2-enoyl-CoA in the peroxisome. acyl-CoA oxidase (octadecanoyl-CoA) (EC 1.3.3.6), encoded by RHTO_03890. Included by getModelFromHomology
- ATP + CoA + oleate → AMP + diphosphate + oleoyl-CoA in the peroxisome. fatty-acid--CoA ligase (octadecenoate), peroxisome (EC 6.2.1.3), encoded by RHTO_04941 or RHTO_04957. Included by getModelFromHomology
- oleoyl-CoA + oxygen → hydrogen peroxide + trans-2,cis-9-octadecadienoyl-CoA in the peroxisome. acyl-CoA oxidase (oleoyl-CoA) (EC 1.3.3.6), encoded by RHTO_03890. Included by getModelFromHomology
- ATP + CoA + arachidate → AMP + diphosphate + icosanoyl-CoA in the cell envelope. fatty-acid--CoA ligase (arachidate), cell envelope (EC 6.2.1.3), encoded by RHTO_00058 or RHTO_04350. Included by getModelFromHomology
- ATP + CoA + behenate → AMP + diphosphate + docosanoyl-CoA in the cell envelope. fatty-acid--CoA ligase (behenate), cell envelope (EC 6.2.1.3), encoded by RHTO_00058 or RHTO_04350. Included by getModelFromHomology
- ATP + CoA + lignoceric acid → AMP + diphosphate + tetracosanoyl-CoA in the cell envelope. fatty-acid--CoA ligase (lignoceric acid), cell envelope (EC 6.2.1.3), encoded by RHTO_00058 or RHTO_04350. Included by getModelFromHomology
- ATP + CoA + cerotic acid → AMP + diphosphate + hexacosanoyl-CoA in the cell envelope. fatty-acid--CoA ligase (cerotic acid), cell envelope (EC 6.2.1.3), encoded by RHTO_00058 or RHTO_04350. Included by getModelFromHomology
- CoA + acetoacetyl-CoA → 2 acetyl-CoA in the peroxisome. acetyl-CoA C-acyltransferase (acetyl-CoA) (EC 2.3.1.16), encoded by RHTO_00300 or RHTO_02848 or RHTO_07118. Included by getModelFromHomology
- CoA + 3-oxohexanoyl-CoA → acetyl-CoA + butanoyl-CoA in the peroxisome. acetyl-CoA C-acyltransferase (butanoyl-CoA) (EC 2.3.1.16), encoded by RHTO_00300 or RHTO_02848 or RHTO_07118. Included by getModelFromHomology
- oxygen + butanoyl-CoA → hydrogen peroxide + but-2-enoyl-CoA in the peroxisome. acyl-CoA oxidase (butanoyl-CoA) (EC 1.3.3.6), encoded by RHTO_03890. Included by getModelFromHomology
- CoA + 3-oxooctanoyl-CoA → acetyl-CoA + hexanoyl-CoA in the peroxisome. acetyl-CoA C-acyltransferase (hexanoyl-CoA) (EC 2.3.1.16), encoded by RHTO_00300 or RHTO_02848 or RHTO_07118. Included by getModelFromHomology
- oxygen + hexanoyl-CoA → hydrogen peroxide + trans-hex-2-enoyl-CoA in the peroxisome. acyl-CoA oxidase (hexanoyl-CoA) (EC 1.3.3.6), encoded by RHTO_03890. Included by getModelFromHomology
- CoA + 3-oxoicosanoyl-CoA → acetyl-CoA + stearoyl-CoA in the peroxisome. acetyl-CoA C-acyltransferase (stearoyl-CoA) (EC 2.3.1.16), encoded by RHTO_00300 or RHTO_02848 or RHTO_07118. Included by getModelFromHomology
- CoA + 3-oxodocosanoyl-CoA → acetyl-CoA + icosanoyl-CoA in the peroxisome. acetyl-CoA C-acyltransferase (icosanoyl-CoA) (EC 2.3.1.16), encoded by RHTO_00300 or RHTO_02848 or RHTO_07118. Included by getModelFromHomology
- oxygen + icosanoyl-CoA → hydrogen peroxide + trans-icos-2-enoyl-CoA in the peroxisome. acyl-CoA oxidase (icosanoyl-CoA) (EC 1.3.3.6), encoded by RHTO_03890. Included by getModelFromHomology
- CoA + 3-oxotetracosanoyl-CoA → acetyl-CoA + docosanoyl-CoA in the peroxisome. acetyl-CoA C-acyltransferase (docosanoyl-CoA) (EC 2.3.1.16), encoded by RHTO_00300 or RHTO_02848 or RHTO_07118. Included by getModelFromHomology
- oxygen + docosanoyl-CoA → hydrogen peroxide + trans-docos-2-enoyl-CoA in the peroxisome. acyl-CoA oxidase (docosanoyl-CoA) (EC 1.3.3.6), encoded by RHTO_03890. Included by getModelFromHomology
- CoA + 3-oxo-cis-hexadec-9-enoyl-CoA → acetyl-CoA + cis-tetradec-7-enoyl-CoA in the peroxisome. acetyl-CoA C-acyltransferase (cis-tetradec-7-enoyl-CoA) (EC 2.3.1.16), encoded by RHTO_00300 or RHTO_02848 or RHTO_07118. Included by getModelFromHomology
- oxygen + cis-tetradec-7-enoyl-CoA → hydrogen peroxide + trans-2,cis-7-tetradecadienoyl-CoA in the peroxisome. acyl-CoA oxidase (cis-tetradec-7-enoyl-CoA) (EC 1.3.3.6), encoded by RHTO_03890. Included by getModelFromHomology
- CoA + 3-oxo-cis-tetradec-7-enoyl-CoA → acetyl-CoA + cis-dodec-5-enoyl-CoA in the peroxisome. acetyl-CoA C-acyltransferase (cis-dodec-5-enoyl-CoA) (EC 2.3.1.16), encoded by RHTO_00300 or RHTO_02848 or RHTO_07118. Included by getModelFromHomology
- oxygen + cis-dodec-5-enoyl-CoA → hydrogen peroxide + trans-2,cis-5-dodecadienoyl-CoA in the peroxisome. acyl-CoA oxidase (cis-dodec-5-enoyl-CoA) (EC 1.3.3.6), encoded by RHTO_03890. Included by getModelFromHomology
- CoA + 3-oxo-cis-dodec-5-enoyl-CoA → acetyl-CoA + cis-dec-3-enoyl-CoA in the peroxisome. acetyl-CoA C-acyltransferase (cis-dec-3-enoyl-CoA) (EC 2.3.1.16), encoded by RHTO_00300 or RHTO_02848 or RHTO_07118. Included by getModelFromHomology
- CoA + 3-oxo-cis-octadec-9-enoyl-CoA → acetyl-CoA + cis-hexadec-7-enoyl-CoA in the peroxisome. acetyl-CoA C-acyltransferase (cis-hexadec-7-enoyl-CoA) (EC 2.3.1.16), encoded by RHTO_00300 or RHTO_02848 or RHTO_07118. Included by getModelFromHomology
- oxygen + cis-hexadec-7-enoyl-CoA → hydrogen peroxide + trans-2,cis-7-hexadecadienoyl-CoA in the peroxisome. acyl-CoA oxidase (cis-hexadec-7-enoyl-CoA) (EC 1.3.3.6), encoded by RHTO_03890. Included by getModelFromHomology
- CoA + 3-oxo-cis-hexadec-7-enoyl-CoA → acetyl-CoA + cis-tetradec-5-enoyl-CoA in the peroxisome. acetyl-CoA C-acyltransferase (cis-tetradec-5-enoyl-CoA) (EC 2.3.1.16), encoded by RHTO_00300 or RHTO_02848 or RHTO_07118. Included by getModelFromHomology
- oxygen + cis-tetradec-5-enoyl-CoA → hydrogen peroxide + trans-2,cis-5-tetradecadienoyl-CoA in the peroxisome. acyl-CoA oxidase (cis-tetradec-5-enoyl-CoA) (EC 1.3.3.6), encoded by RHTO_03890. Included by getModelFromHomology
- CoA + 3-oxo-cis-tetradec-5-enoyl-CoA → acetyl-CoA + cis-dodec-3-enoyl-CoA in the peroxisome. acetyl-CoA C-acyltransferase (cis-dodec-3-enoyl-CoA) (EC 2.3.1.16), encoded by RHTO_00300 or RHTO_02848 or RHTO_07118. Included by getModelFromHomology

Genes: RHTO_00300, RHTO_02848, RHTO_07118, RHTO_00476, RHTO_02048, RHTO_02004, RHTO_02161, RHTO_03890, RHTO_04941, RHTO_04957, RHTO_02032, RHTO_02139, RHTO_00685, RHTO_02657, RHTO_05562, RHTO_03657, RHTO_05958, RHTO_03911, RHTO_00058, RHTO_04350